EMBL GEMs Neisseria zoodegmatis DSM 21643: Alanine and Aspartate Metabolism
Organism: Neisseria zoodegmatis DSM 21643
5 reactions and 5 genes.
The model file names no subsystems; reactions are grouped by the subsystem or pathway that their identifiers have in BiGG, VMH, KEGG or MetaCyc, so a group may be only a fragment of its pathway.

- L-Alanine <=> D-Alanine in the cytosol. Alanine racemase (EC 5.1.1.1), encoded by WP_085364426.1.
- D-Alanine + FAD + H2O => FADH2 + Ammonium + Pyruvate in the cytosol. D-Amino acid dehydrogenase (EC 1.4.99.1), encoded by WP_085362883.1.
- 4-Phospho-L-aspartate + H+ + NADPH => L-Aspartate 4-semialdehyde + NADP+ + Phosphate in the cytosol. Aspartate semialdehyde dehydrogenase  irreversible (EC 1.2.1.11), encoded by WP_085363926.1.
- L-Asparagine + H2O => L-Aspartate + Ammonium in the cytosol. L-asparaginase (EC 3.5.1.38), encoded by WP_085363823.1.
- 2-Oxoglutarate + L-Aspartate <=> L-Glutamate + Oxaloacetate in the cytosol. Aspartate transaminase (EC 2.6.1.1), encoded by WP_085362539.1.

Genes: WP_085364426.1, WP_085363926.1, WP_085363823.1, WP_085362539.1, WP_085362883.1